Phosphatidylethanolamine biosynthesis in Salinisphaera hydrothermalis C41B8

Class: Phospholipid metabolism. Proteins placed by automatic annotation (unreviewed entries).

Sub-pathway: phosphatidylethanolamine from CDP-diacylglycerol
Step 2 of 2: phosphatidylserine decarboxylase (EC 4.1.1.65). Genes: psd (C41B8_01992, A0A084IQ78)
  a 1,2-diacyl-sn-glycero-3-phospho-L-serine + H(+) = a 1,2-diacyl-sn-glycero-3-phosphoethanolamine + CO2 [RHEA:20828]
